Organism: Fluviispira multicolorata. Proteins placed by automatic annotation (unreviewed entries).

Sub-pathway: AMP from ADP
Step 1 of 1: adenylate kinase (EC 2.7.4.3). Genes: adk (GCL57_09440, A0A833JCD3)
  AMP + ATP = 2 ADP [RHEA:12973]

Sub-pathway: AMP from adenine
Step 1 of 1: adenine phosphoribosyltransferase (EC 2.4.2.7). Genes: apt (GCL57_02330, A0A833N6J8)
  AMP + diphosphate = 5-phospho-alpha-D-ribose 1-diphosphate + adenine [RHEA:16609]

Pathway: AMP biosynthesis via salvage pathway (purine metabolism) in Fluviispira multicolorata.
